Galactose metabolism in Achromobacter xylosoxidans ERR2221245
Subsystem of AGORA2 Achromobacter xylosoxidans ERR2221245, a genome-scale metabolic model of Achromobacter xylosoxidans ERR2221245, version 2.01. It holds 5 reactions and 11 genes.

1. galactonate dehydratase (GALCTND), EC 4.2.1.6
   D-Galactonate -> 2-Dehydro-3-deoxy-D-galactonate + H2O  (cytosol)
   Genes: ERR2221245.contigs.RAST.CDS.623

2. 2-dehydro-3-deoxygalactonokinase (DDGALK), EC 2.7.1.58
   2-Dehydro-3-deoxy-D-galactonate + ATP -> 2-Dehydro-3-deoxy-D-galactonate 6-phosphate + ADP + H+  (cytosol)
   Genes: ERR2221245.contigs.RAST.CDS.625

3. 2-dehydro-3-deoxy-6-phosphogalactonate aldolase (DDPGALA), EC 4.1.2.21
   2-Dehydro-3-deoxy-D-galactonate 6-phosphate <-> Glyceraldehyde 3-phosphate + Pyruvate  (cytosol)
   Genes: ERR2221245.contigs.RAST.CDS.624

4. UTP-Glucose-1-Phosphate Uridylyltransferase (GALU), EC 2.7.7.9
   D-Glucose 1-phosphate + H+ + UTP <-> Diphosphate + UDPglucose  (cytosol)
   Genes: ERR2221245.contigs.RAST.CDS.4722 or ERR2221245.contigs.RAST.CDS.2222

5. UDPglucose 4-Epimerase (UDPG4E), EC 5.1.3.2
   UDPglucose <-> UDP-D-galactose(2-)  (cytosol)
   Genes: ERR2221245.contigs.RAST.CDS.3567 or ERR2221245.contigs.RAST.CDS.5782 or ERR2221245.contigs.RAST.CDS.2533 or ERR2221245.contigs.RAST.CDS.276 or ERR2221245.contigs.RAST.CDS.3587 or ERR2221245.contigs.RAST.CDS.638